AGORA2 Lactonifactor longoviformis DSM 17459: Exchange/demand reaction
Organism: Lactonifactor longoviformis DSM 17459
131 reactions and 118 genes.
Reactions are grouped by the subsystem they have in other AGORA2 strains.

1. Demand for ATP, Cytosolic
   ATP + H2O → ADP + H+ + phosphate  (cytoplasm)
   MetaNetX MNXR892

2. DNA replication
   → DNA replication  (cytoplasm)
   Genes: (BUA56_RS03580 or BUA56_RS18065) and (BUA56_RS06630 or BUA56_RS19810 or BUA56_RS09145) and BUA56_RS09165 and (BUA56_RS09150 or BUA56_RS06635) and BUA56_RS00830 and BUA56_RS20630 and (BUA56_RS05170 or BUA56_RS22090 or BUA56_RS15820) and BUA56_RS19740 and unknown gene and (BUA56_RS09610 or BUA56_RS09845 or BUA56_RS09690 or BUA56_RS19625) and BUA56_RS03750 and unknown gene and BUA56_RS11115 and BUA56_RS21900 and unknown gene and BUA56_RS09170 and (BUA56_RS06260 or BUA56_RS03025 or BUA56_RS13590) and BUA56_RS00310 and BUA56_RS12325 and (BUA56_RS07440 or BUA56_RS00220 or BUA56_RS15255 or BUA56_RS22065) and BUA56_RS16950 and BUA56_RS21905 and unknown gene

3. Protein biosynthesis
   → Protein biosynthesis  (cytoplasm)
   Genes: BUA56_RS06790 and BUA56_RS04135 and unknown gene and BUA56_RS08345 and BUA56_RS13360 and BUA56_RS20125 and BUA56_RS12415 and BUA56_RS06760 and BUA56_RS04100 and BUA56_RS05165 and BUA56_RS04105 and BUA56_RS18145 and BUA56_RS04025 and BUA56_RS04030 and BUA56_RS04045 and BUA56_RS08905 and BUA56_RS16195 and BUA56_RS16060 and BUA56_RS11145 and BUA56_RS18835 and BUA56_RS08900 and BUA56_RS20060 and BUA56_RS06570 and BUA56_RS04165 and BUA56_RS04015 and BUA56_RS04140 and BUA56_RS04075 and BUA56_RS03240 and (BUA56_RS00100 or BUA56_RS13340) and BUA56_RS04130 and BUA56_RS16775 and BUA56_RS04125 and BUA56_RS16955 and BUA56_RS00105 and BUA56_RS04160 and BUA56_RS20055 and BUA56_RS04150 and BUA56_RS14400 and BUA56_RS12005 and BUA56_RS01670 and unknown genes and BUA56_RS04080 and BUA56_RS03245 and BUA56_RS08590 and BUA56_RS04290 and BUA56_RS00045 and BUA56_RS04175 and (BUA56_RS05120 or BUA56_RS03265) and BUA56_RS14380 and BUA56_RS05175 and BUA56_RS09255 and BUA56_RS04035 and BUA56_RS04090 and BUA56_RS16055 and BUA56_RS04145 and BUA56_RS04115 and BUA56_RS09175 and BUA56_RS21965 and BUA56_RS06995 and BUA56_RS17085 and BUA56_RS04170 and BUA56_RS13350 and BUA56_RS09080 and BUA56_RS04120 and BUA56_RS04085 and BUA56_RS04155 and BUA56_RS16205 and BUA56_RS04095 and BUA56_RS20480 and BUA56_RS06785 and BUA56_RS04110 and BUA56_RS07000 and BUA56_RS06265 and BUA56_RS13355 and BUA56_RS06780 and BUA56_RS00820

4. RNA transcription
   → RNA transcription  (cytoplasm)
   Genes: unknown gene and BUA56_RS06955 and BUA56_RS11095 and BUA56_RS12330 and unknown genes and BUA56_RS09180 and unknown gene and BUA56_RS04020 and BUA56_RS14395 and BUA56_RS06960 and BUA56_RS00215 and BUA56_RS06620

Boundary reactions, cytoplasm, leaves the system: 4-Hydroxy-benzyl alcohol; 5-deoxyribose; Biotin.

Boundary reactions, cytoplasm, both ways: 4,5-dihydroxy-2,3-pentanedione; Produced biomass; Peptidoglycan polymer (n-1 subunits).

Boundary reactions, extracellular, both ways: meso-2,6-Diaminoheptanedioate; L-cysteate(1-); Acetate; Acetaldehyde; N-acetyl-D-glucosamine; Adenosylcobalamin; D-alanine; L-alanine; L-alanyl-L-aspartate; L-alanyl-L-glutamine; L-alanyl-L-glutamate; L-alanylglycine; L-alanyl-L-histidine; L-alanyl-L-leucine; L-alanyl-L-threonine; L-arabinose; Arbutin; L-arginine; Arsenobetaine; Biotin; butanesulfonate; calcium(2+); Cob(I)alamin; Cob(II)alamin; Cadmium; cellobiose; L-cysteinylglycine; Choline; Chloride; Carbon dioxide; Co2+; chromate; crotonobetaine; Cu2+; Dephospho-CoA; 2-deoxy-D-ribose; Ethanolamine; ethanesulfonate; Ethanol; Fe2+; Fe3+; Folate; Formate; D-Fructose; Fumarate; D-Galactose; galactitol; D-Glucosamine; gamma-butyrobetaine; D-glucose; L-glutamine; L-glutamate; Glycyl-L-asparagine; Glycyl-L-aspartate; glycine betaine; Glycerol 3-phosphate; Gly-Cys; Glycyl-L-glutamine; Glycyl-L-glutamate; Glycylleucine; Glycyl-L-methionine; Glycylphenylalanine; Glycylproline; Glycyl-L-tyrosine; proton; Water; hexanesulfonate; Hg2+; Hypoxanthine; L-isoleucine; Isethionic acid; potassium; D-lactate; L-leucine; L-lysine; Maltose; Maltohexaose; maltotriose; D-Mannose; mannotriose (beta-1,4); Melibiose; L-methionyl-L-alanine; magnesium; Mn2+; D-Mannitol; 3-(n-Morpholino)Propanesulfonic Acid; Menaquinone 7; methanesulfonate; Sodium; Ammonium; O2; octadecanoate (n-C18:0); Ornithine; Lead; L-phenylalanine; Protoheme; hydrogenphosphate; (R)-Pantothenate; Diphosphate; L-proline; Putrescine; Raffinose; D-ribose; Riboflavin; Salicin; D-glucitol; sulfate; Spermidine; Stachyose; Succinate; Sucrose; sulfoacetate; Taurine; Thiamin; Trehalose; L-tyrosine; uracil; L-valine; Xanthine; aldehydo-D-xylose; Zinc.

Genes: BUA56_RS03580, BUA56_RS18065, BUA56_RS06630, BUA56_RS19810, BUA56_RS09145, BUA56_RS09165, BUA56_RS09150, BUA56_RS06635, BUA56_RS00830, BUA56_RS20630, BUA56_RS05170, BUA56_RS22090, BUA56_RS15820, BUA56_RS19740, BUA56_RS09610, BUA56_RS09845, BUA56_RS09690, BUA56_RS19625, BUA56_RS03750, BUA56_RS11115, BUA56_RS21900, BUA56_RS09170, BUA56_RS06260, BUA56_RS03025, BUA56_RS13590, BUA56_RS00310, BUA56_RS12325, BUA56_RS07440, BUA56_RS00220, BUA56_RS15255, BUA56_RS22065, BUA56_RS16950, BUA56_RS21905, BUA56_RS06790, BUA56_RS04135, BUA56_RS08345, BUA56_RS13360, BUA56_RS20125, BUA56_RS12415, BUA56_RS06760, BUA56_RS04100, BUA56_RS05165, BUA56_RS04105, BUA56_RS18145, BUA56_RS04025, BUA56_RS04030, BUA56_RS04045, BUA56_RS08905, BUA56_RS16195, BUA56_RS16060, BUA56_RS11145, BUA56_RS18835, BUA56_RS08900, BUA56_RS20060, BUA56_RS06570, BUA56_RS04165, BUA56_RS04015, BUA56_RS04140, BUA56_RS04075, BUA56_RS03240, BUA56_RS00100, BUA56_RS13340, BUA56_RS04130, BUA56_RS16775, BUA56_RS04125, BUA56_RS16955, BUA56_RS00105, BUA56_RS04160, BUA56_RS20055, BUA56_RS04150, BUA56_RS14400, BUA56_RS12005, BUA56_RS01670, BUA56_RS04080, BUA56_RS03245, BUA56_RS08590, BUA56_RS04290, BUA56_RS00045, BUA56_RS04175, BUA56_RS05120, BUA56_RS03265, BUA56_RS14380, BUA56_RS05175, BUA56_RS09255, BUA56_RS04035, BUA56_RS04090, BUA56_RS16055, BUA56_RS04145, BUA56_RS04115, BUA56_RS09175, BUA56_RS21965, BUA56_RS06995, BUA56_RS17085, BUA56_RS04170, BUA56_RS13350, BUA56_RS09080, BUA56_RS04120, BUA56_RS04085, BUA56_RS04155, BUA56_RS16205, BUA56_RS04095, BUA56_RS20480, BUA56_RS06785, BUA56_RS04110, BUA56_RS07000, BUA56_RS06265, BUA56_RS13355, BUA56_RS06780, BUA56_RS00820, BUA56_RS06955, BUA56_RS11095, BUA56_RS12330, BUA56_RS09180, BUA56_RS04020, BUA56_RS14395, BUA56_RS06960, BUA56_RS00215, BUA56_RS06620